Organism: Luteimonas salinisoli. Proteins placed by automatic annotation (unreviewed entries).

Member: glutathione gamma-glutamate hydrolase (EC 3.4.19.13); gamma-glutamyltransferase (EC 2.3.2.2). Genes: ggt (H0E84_07165, A0A853JBL9)
  glutathione + H2O = L-cysteinylglycine + L-glutamate [RHEA:28807]
  an N-terminal (5-L-glutamyl)-[peptide] + an alpha-amino acid = 5-L-glutamyl amino acid + an N-terminal L-alpha-aminoacyl-[peptide] [RHEA:23904]
  an S-substituted glutathione + H2O = an S-substituted L-cysteinylglycine + L-glutamate [RHEA:59468]
Member: glutathione gamma-glutamate hydrolase (EC 3.4.19.13); gamma-glutamyltransferase (EC 2.3.2.2). Genes: ggt (H0E84_17195, A0A853JI55)
  an S-substituted glutathione + H2O = an S-substituted L-cysteinylglycine + L-glutamate [RHEA:59468]
  glutathione + H2O = L-cysteinylglycine + L-glutamate [RHEA:28807]
  an N-terminal (5-L-glutamyl)-[peptide] + an alpha-amino acid = 5-L-glutamyl amino acid + an N-terminal L-alpha-aminoacyl-[peptide] [RHEA:23904]

Pathway: glutathione metabolism (sulfur metabolism) in Luteimonas salinisoli.
